Organism: Homo sapiens
Evidence: text mining, prediction, high-throughput screens or automatic expansion of pathway diagrams; not curated as such by hand

Text-mined or predicted regulation:
- Transcription factors without a cited paper, each regulates transcription of [this gene product]: CTBP2, SUZ12 [ENCODE-proximal]; CTCF, EGR1, FOXA1, GATA2 [PAZAR, DoRothEA confidence D]

Intercellular roles and location: intracellular

Target: WT1-AS
Identifier: Q06250
Protein name: Putative Wilms tumor upstream neighbor 1 gene protein